Amino acids and related molecules in Azohydromonas lata NBRC 102462
Subsystem of EMBL GEMs Azohydromonas lata NBRC 102462, a genome-scale metabolic model of Azohydromonas lata NBRC 102462. It holds 6 reactions and 2 genes.
The model file names no subsystems; reactions are grouped by the subsystem or pathway that their identifiers have in BiGG, VMH, KEGG or MetaCyc, so a group may be only a fragment of its pathway.

reaction | equation | compartment | EC | gene rule | PMID
ARGN_1: Arginase | L-Arginine + H2O => Urea + L Ornithine | cytosol | 3.5.3.1 | WP_066337140.1 | -
ORNTAC_1: Ornithine transacetylase | N2-Acetyl-L-ornithine + L-Glutamate <=> N-Acetyl-L-glutamate + L Ornithine | cytosol | 2.3.1.35 | - | -
DHAD3: Dihydroxy acid dehydratase  2 3 dihydroxy 3 methylpentanoate | (R)-2,3-Dihydroxy-3-methylpentanoate => H2O + R 2 Oxo 3 methylpentanoate | cytosol | - | WP_066341828.1 | -
ILEDHr: Isoleucine dehydrogenase | H2O + L-Isoleucine + NAD+ <=> H+ + NADH + Ammonium + R 2 Oxo 3 methylpentanoate | cytosol | 1.4.1.20, 1.4.1.9 | - | -
MMSDHir: Methylmalonate semialdehyde dehydrogenase  acylating | CoA + NAD+ + S Methylmalonate semialdehyde => CO2 + NADH + Propanoyl-CoA | cytosol | - | - | -
RHCYS: 5 deoxyribos 5 ylhomocysteinase | H2O + S-Ribosyl-L-homocysteine => L-Homocysteine + D-Ribose | cytosol | 4.4.1.21 | - | -